MapMan bin: External stimuli response > pathogen > defense mechanisms > systemic acquired resistance (SAR) > pipecolic acid metabolism > cyclodeaminase (SARD4)
Species: Solanum tuberosum
Database: MapMan bin assignment (PLAZA 5.0)
Identifier: 26.9.3.1.5.2
Parent bin: External stimuli response > pathogen > defense mechanisms > systemic acquired resistance (SAR) > pipecolic acid metabolism

Genes assigned to this bin (2):
- PGSC0003DMG402028895
- PGSC0003DMG400037424
